Reactions with no subsystem in Schizosaccharomyces pombe (part 15 of 20)
Subsystem of ecModel_batch_curated (Yeast-Species-GEMs, ec_Schizosaccharomyces_pombe_GEM), a genome-scale metabolic model of Schizosaccharomyces pombe. It holds 3791 reactions and 848 genes.

2801. mannosylinositol phosphorylceramide D (C24) [Golgi] SLIME rxn (r_1517)
   mannosylinositol phosphorylceramide D (C24) [Golgi] => 1.1044 mannosylinositol phosphorylceramide backbone [Golgi] + 0.284483 C18:0 chain [cytoplasm] + 0.368644 C24:0 chain [cytoplasm]
   Note: NOTES: pseudo-reaction part of the SLIMEr formalism (PR #112); units in mg/gDWh

2802. mannosylinositol phosphorylceramide D (C26) [Golgi] SLIME rxn (r_1518)
   mannosylinositol phosphorylceramide D (C26) [Golgi] => 1.13246 mannosylinositol phosphorylceramide backbone [Golgi] + 0.284483 C18:0 chain [cytoplasm] + 0.396698 C26:0 chain [cytoplasm]
   Note: NOTES: pseudo-reaction part of the SLIMEr formalism (PR #112); units in mg/gDWh

2803. 1-phosphatidyl-1D-myo-inositol (1-16:0, 2-16:1) [cytoplasm] SLIME rxn (r_3963)
   1-phosphatidyl-1D-myo-inositol (1-16:0, 2-16:1) => 0.809028 1-phosphatidyl-1D-myo-inositol backbone + 0.256429 C16:0 chain + 0.254413 C16:1 chain  (cytoplasm)
   Note: NOTES: pseudo-reaction part of the SLIMEr formalism (PR #112); units in mg/gDWh

2804. 1-phosphatidyl-1D-myo-inositol (1-16:1, 2-16:1) [cytoplasm] SLIME rxn (r_3964)
   1-phosphatidyl-1D-myo-inositol (1-16:1, 2-16:1) => 0.807012 1-phosphatidyl-1D-myo-inositol backbone + 0.508826 C16:1 chain  (cytoplasm)
   Note: NOTES: pseudo-reaction part of the SLIMEr formalism (PR #112); units in mg/gDWh

2805. 1-phosphatidyl-1D-myo-inositol (1-18:1, 2-16:1) [cytoplasm] SLIME rxn (r_3966)
   1-phosphatidyl-1D-myo-inositol (1-18:1, 2-16:1) => 0.835066 1-phosphatidyl-1D-myo-inositol backbone + 0.254413 C16:1 chain + 0.282467 C18:1 chain  (cytoplasm)
   Note: NOTES: pseudo-reaction part of the SLIMEr formalism (PR #112); units in mg/gDWh

2806. 1-phosphatidyl-1D-myo-inositol (1-16:0, 2-18:1) [cytoplasm] SLIME rxn (r_3967)
   1-phosphatidyl-1D-myo-inositol (1-16:0, 2-18:1) => 0.837082 1-phosphatidyl-1D-myo-inositol backbone + 0.256429 C16:0 chain + 0.282467 C18:1 chain  (cytoplasm)
   Note: NOTES: pseudo-reaction part of the SLIMEr formalism (PR #112); units in mg/gDWh

2807. 1-phosphatidyl-1D-myo-inositol (1-16:1, 2-18:1) [cytoplasm] SLIME rxn (r_3968)
   1-phosphatidyl-1D-myo-inositol (1-16:1, 2-18:1) => 0.835066 1-phosphatidyl-1D-myo-inositol backbone + 0.254413 C16:1 chain + 0.282467 C18:1 chain  (cytoplasm)
   Note: NOTES: pseudo-reaction part of the SLIMEr formalism (PR #112); units in mg/gDWh

2808. 1-phosphatidyl-1D-myo-inositol (1-18:1, 2-18:1) [cytoplasm] SLIME rxn (r_3970)
   1-phosphatidyl-1D-myo-inositol (1-18:1, 2-18:1) => 0.86312 1-phosphatidyl-1D-myo-inositol backbone + 0.564934 C18:1 chain  (cytoplasm)
   Note: NOTES: pseudo-reaction part of the SLIMEr formalism (PR #112); units in mg/gDWh

2809. ergosteryl palmitoleate [endoplasmic reticulum membrane] SLIME rxn (r_3971)
   ergosteryl palmitoleate [endoplasmic reticulum membrane] => 0.633054 ergosterol ester backbone [endoplasmic reticulum membrane] + 0.254413 C16:1 chain [cytoplasm]
   Note: NOTES: pseudo-reaction part of the SLIMEr formalism (PR #112); units in mg/gDWh

2810. ergosterol ester transport, ER membrane-cytoplasm (r_3973)
   ergosterol ester backbone [endoplasmic reticulum membrane] => ergosterol ester backbone [cytoplasm]
   Note: NOTES: pseudo-reaction part of the SLIMEr formalism (PR #112); units in mg/gDWh

2811. ergosterol ester transport, ER membrane-cytoplasm (reversible) (r_3973_REV)
   ergosterol ester backbone [cytoplasm] => ergosterol ester backbone [endoplasmic reticulum membrane]
   Note: NOTES: pseudo-reaction part of the SLIMEr formalism (PR #112); units in mg/gDWh

2812. ergosteryl oleate [endoplasmic reticulum membrane] SLIME rxn (r_3972)
   ergosteryl oleate [endoplasmic reticulum membrane] => 0.661108 ergosterol ester backbone [endoplasmic reticulum membrane] + 0.282467 C18:1 chain [cytoplasm]
   Note: NOTES: pseudo-reaction part of the SLIMEr formalism (PR #112); units in mg/gDWh

2813. stearate [cytoplasm] SLIME rxn (r_3977)
   stearate => 0.283475 fatty acid backbone + 0.284483 C18:0 chain  (cytoplasm)
   Note: NOTES: pseudo-reaction part of the SLIMEr formalism (PR #112); units in mg/gDWh

2814. phosphatidylcholine (1-16:0, 2-16:1) [endoplasmic reticulum membrane] SLIME rxn (r_3988)
   phosphatidylcholine (1-16:0, 2-16:1) [endoplasmic reticulum membrane] => 0.732035 phosphatidylcholine backbone [endoplasmic reticulum membrane] + 0.256429 C16:0 chain [cytoplasm] + 0.254413 C16:1 chain [cytoplasm]
   Note: NOTES: pseudo-reaction part of the SLIMEr formalism (PR #112); units in mg/gDWh

2815. phosphatidylcholine transport, ER membrane-cytoplasm (r_3996)
   phosphatidylcholine backbone [endoplasmic reticulum membrane] => phosphatidylcholine backbone [cytoplasm]
   Note: NOTES: pseudo-reaction part of the SLIMEr formalism (PR #112); units in mg/gDWh

2816. phosphatidylcholine transport, ER membrane-cytoplasm (reversible) (r_3996_REV)
   phosphatidylcholine backbone [cytoplasm] => phosphatidylcholine backbone [endoplasmic reticulum membrane]
   Note: NOTES: pseudo-reaction part of the SLIMEr formalism (PR #112); units in mg/gDWh

2817. phosphatidylcholine (1-16:1, 2-16:1) [endoplasmic reticulum membrane] SLIME rxn (r_3989)
   phosphatidylcholine (1-16:1, 2-16:1) [endoplasmic reticulum membrane] => 0.730019 phosphatidylcholine backbone [endoplasmic reticulum membrane] + 0.508826 C16:1 chain [cytoplasm]
   Note: NOTES: pseudo-reaction part of the SLIMEr formalism (PR #112); units in mg/gDWh

2818. phosphatidylcholine (1-18:0, 2-16:1) [endoplasmic reticulum membrane] SLIME rxn (r_3990)
   phosphatidylcholine (1-18:0, 2-16:1) [endoplasmic reticulum membrane] => 0.744089 phosphatidylcholine backbone [endoplasmic reticulum membrane] + 0.254413 C16:1 chain [cytoplasm] + 0.284483 C18:0 chain [cytoplasm]
   Note: NOTES: pseudo-reaction part of the SLIMEr formalism (PR #112); units in mg/gDWh

2819. phosphatidylcholine (1-18:1, 2-16:1) [endoplasmic reticulum membrane] SLIME rxn (r_3991)
   phosphatidylcholine (1-18:1, 2-16:1) [endoplasmic reticulum membrane] => 0.742074 phosphatidylcholine backbone [endoplasmic reticulum membrane] + 0.254413 C16:1 chain [cytoplasm] + 0.282467 C18:1 chain [cytoplasm]
   Note: NOTES: pseudo-reaction part of the SLIMEr formalism (PR #112); units in mg/gDWh

2820. phosphatidylcholine (1-16:0, 2-18:1) [endoplasmic reticulum membrane] SLIME rxn (r_3992)
   phosphatidylcholine (1-16:0, 2-18:1) [endoplasmic reticulum membrane] => 0.760089 phosphatidylcholine backbone [endoplasmic reticulum membrane] + 0.256429 C16:0 chain [cytoplasm] + 0.282467 C18:1 chain [cytoplasm]
   Note: NOTES: pseudo-reaction part of the SLIMEr formalism (PR #112); units in mg/gDWh

2821. phosphatidylcholine (1-16:1, 2-18:1) [endoplasmic reticulum membrane] SLIME rxn (r_3993)
   phosphatidylcholine (1-16:1, 2-18:1) [endoplasmic reticulum membrane] => 0.758073 phosphatidylcholine backbone [endoplasmic reticulum membrane] + 0.254413 C16:1 chain [cytoplasm] + 0.282467 C18:1 chain [cytoplasm]
   Note: NOTES: pseudo-reaction part of the SLIMEr formalism (PR #112); units in mg/gDWh

2822. phosphatidylcholine (1-18:0, 2-18:1) [endoplasmic reticulum membrane] SLIME rxn (r_3994)
   phosphatidylcholine (1-18:0, 2-18:1) [endoplasmic reticulum membrane] => 0.772143 phosphatidylcholine backbone [endoplasmic reticulum membrane] + 0.284483 C18:0 chain [cytoplasm] + 0.282467 C18:1 chain [cytoplasm]
   Note: NOTES: pseudo-reaction part of the SLIMEr formalism (PR #112); units in mg/gDWh

2823. phosphatidylcholine (1-18:1, 2-18:1) [endoplasmic reticulum membrane] SLIME rxn (r_3995)
   phosphatidylcholine (1-18:1, 2-18:1) [endoplasmic reticulum membrane] => 0.770127 phosphatidylcholine backbone [endoplasmic reticulum membrane] + 0.564934 C18:1 chain [cytoplasm]
   Note: NOTES: pseudo-reaction part of the SLIMEr formalism (PR #112); units in mg/gDWh

2824. triglyceride (1-16:0, 2-16:1, 3-16:0) [endoplasmic reticulum membrane] SLIME rxn (r_4006)
   triglyceride (1-16:0, 2-16:1, 3-16:0) [endoplasmic reticulum membrane] => 0.80532 triglyceride backbone [endoplasmic reticulum membrane] + 0.512858 C16:0 chain [cytoplasm] + 0.254413 C16:1 chain [cytoplasm]
   Note: NOTES: pseudo-reaction part of the SLIMEr formalism (PR #112); units in mg/gDWh

2825. triglyceride transport, ER membrane-cytoplasm (r_4038)
   triglyceride backbone [endoplasmic reticulum membrane] => triglyceride backbone [cytoplasm]
   Note: NOTES: pseudo-reaction part of the SLIMEr formalism (PR #112); units in mg/gDWh

2826. triglyceride transport, ER membrane-cytoplasm (reversible) (r_4038_REV)
   triglyceride backbone [cytoplasm] => triglyceride backbone [endoplasmic reticulum membrane]
   Note: NOTES: pseudo-reaction part of the SLIMEr formalism (PR #112); units in mg/gDWh

2827. triglyceride (1-16:0, 2-18:1, 3-16:0) [endoplasmic reticulum membrane] SLIME rxn (r_4007)
   triglyceride (1-16:0, 2-18:1, 3-16:0) [endoplasmic reticulum membrane] => 0.833373 triglyceride backbone [endoplasmic reticulum membrane] + 0.512858 C16:0 chain [cytoplasm] + 0.282467 C18:1 chain [cytoplasm]
   Note: NOTES: pseudo-reaction part of the SLIMEr formalism (PR #112); units in mg/gDWh

2828. triglyceride (1-16:1, 2-16:1, 3-16:0) [endoplasmic reticulum membrane] SLIME rxn (r_4008)
   triglyceride (1-16:1, 2-16:1, 3-16:0) [endoplasmic reticulum membrane] => 0.803304 triglyceride backbone [endoplasmic reticulum membrane] + 0.256429 C16:0 chain [cytoplasm] + 0.508826 C16:1 chain [cytoplasm]
   Note: NOTES: pseudo-reaction part of the SLIMEr formalism (PR #112); units in mg/gDWh

2829. triglyceride (1-16:1, 2-18:1, 3-16:0) [endoplasmic reticulum membrane] SLIME rxn (r_4009)
   triglyceride (1-16:1, 2-18:1, 3-16:0) [endoplasmic reticulum membrane] => 0.831358 triglyceride backbone [endoplasmic reticulum membrane] + 0.256429 C16:0 chain [cytoplasm] + 0.254413 C16:1 chain [cytoplasm] + 0.282467 C18:1 chain [cytoplasm]
   Note: NOTES: pseudo-reaction part of the SLIMEr formalism (PR #112); units in mg/gDWh

2830. triglyceride (1-18:0, 2-16:1, 3-16:0) [endoplasmic reticulum membrane] SLIME rxn (r_4010)
   triglyceride (1-18:0, 2-16:1, 3-16:0) [endoplasmic reticulum membrane] => 0.833373 triglyceride backbone [endoplasmic reticulum membrane] + 0.256429 C16:0 chain [cytoplasm] + 0.254413 C16:1 chain [cytoplasm] + 0.284483 C18:0 chain [cytoplasm]
   Note: NOTES: pseudo-reaction part of the SLIMEr formalism (PR #112); units in mg/gDWh

2831. triglyceride (1-18:0, 2-18:1, 3-16:0) [endoplasmic reticulum membrane] SLIME rxn (r_4011)
   triglyceride (1-18:0, 2-18:1, 3-16:0) [endoplasmic reticulum membrane] => 0.861427 triglyceride backbone [endoplasmic reticulum membrane] + 0.256429 C16:0 chain [cytoplasm] + 0.284483 C18:0 chain [cytoplasm] + 0.282467 C18:1 chain [cytoplasm]
   Note: NOTES: pseudo-reaction part of the SLIMEr formalism (PR #112); units in mg/gDWh

2832. triglyceride (1-18:1, 2-16:1, 3-16:0) [endoplasmic reticulum membrane] SLIME rxn (r_4012)
   triglyceride (1-18:1, 2-16:1, 3-16:0) [endoplasmic reticulum membrane] => 0.831358 triglyceride backbone [endoplasmic reticulum membrane] + 0.256429 C16:0 chain [cytoplasm] + 0.254413 C16:1 chain [cytoplasm] + 0.282467 C18:1 chain [cytoplasm]
   Note: NOTES: pseudo-reaction part of the SLIMEr formalism (PR #112); units in mg/gDWh

2833. triglyceride (1-18:1, 2-18:1, 3-16:0) [endoplasmic reticulum membrane] SLIME rxn (r_4013)
   triglyceride (1-18:1, 2-18:1, 3-16:0) [endoplasmic reticulum membrane] => 0.859411 triglyceride backbone [endoplasmic reticulum membrane] + 0.256429 C16:0 chain [cytoplasm] + 0.564934 C18:1 chain [cytoplasm]
   Note: NOTES: pseudo-reaction part of the SLIMEr formalism (PR #112); units in mg/gDWh

2834. triglyceride (1-16:0, 2-16:1, 3-16:1) [endoplasmic reticulum membrane] SLIME rxn (r_4014)
   triglyceride (1-16:0, 2-16:1, 3-16:1) [endoplasmic reticulum membrane] => 0.803304 triglyceride backbone [endoplasmic reticulum membrane] + 0.256429 C16:0 chain [cytoplasm] + 0.508826 C16:1 chain [cytoplasm]
   Note: NOTES: pseudo-reaction part of the SLIMEr formalism (PR #112); units in mg/gDWh

2835. triglyceride (1-16:0, 2-18:1, 3-16:1) [endoplasmic reticulum membrane] SLIME rxn (r_4015)
   triglyceride (1-16:0, 2-18:1, 3-16:1) [endoplasmic reticulum membrane] => 0.831358 triglyceride backbone [endoplasmic reticulum membrane] + 0.256429 C16:0 chain [cytoplasm] + 0.254413 C16:1 chain [cytoplasm] + 0.282467 C18:1 chain [cytoplasm]
   Note: NOTES: pseudo-reaction part of the SLIMEr formalism (PR #112); units in mg/gDWh

2836. triglyceride (1-16:1, 2-16:1, 3-16:1) [endoplasmic reticulum membrane] SLIME rxn (r_4016)
   triglyceride (1-16:1, 2-16:1, 3-16:1) [endoplasmic reticulum membrane] => 0.801288 triglyceride backbone [endoplasmic reticulum membrane] + 0.763239 C16:1 chain [cytoplasm]
   Note: NOTES: pseudo-reaction part of the SLIMEr formalism (PR #112); units in mg/gDWh

2837. triglyceride (1-16:1, 2-18:1, 3-16:1) [endoplasmic reticulum membrane] SLIME rxn (r_4017)
   triglyceride (1-16:1, 2-18:1, 3-16:1) [endoplasmic reticulum membrane] => 0.829342 triglyceride backbone [endoplasmic reticulum membrane] + 0.508826 C16:1 chain [cytoplasm] + 0.282467 C18:1 chain [cytoplasm]
   Note: NOTES: pseudo-reaction part of the SLIMEr formalism (PR #112); units in mg/gDWh

2838. triglyceride (1-18:0, 2-16:1, 3-16:1) [endoplasmic reticulum membrane] SLIME rxn (r_4018)
   triglyceride (1-18:0, 2-16:1, 3-16:1) [endoplasmic reticulum membrane] => 0.831358 triglyceride backbone [endoplasmic reticulum membrane] + 0.508826 C16:1 chain [cytoplasm] + 0.284483 C18:0 chain [cytoplasm]
   Note: NOTES: pseudo-reaction part of the SLIMEr formalism (PR #112); units in mg/gDWh

2839. triglyceride (1-18:0, 2-18:1, 3-16:1) [endoplasmic reticulum membrane] SLIME rxn (r_4019)
   triglyceride (1-18:0, 2-18:1, 3-16:1) [endoplasmic reticulum membrane] => 0.859411 triglyceride backbone [endoplasmic reticulum membrane] + 0.254413 C16:1 chain [cytoplasm] + 0.284483 C18:0 chain [cytoplasm] + 0.282467 C18:1 chain [cytoplasm]
   Note: NOTES: pseudo-reaction part of the SLIMEr formalism (PR #112); units in mg/gDWh

2840. triglyceride (1-18:1, 2-16:1, 3-16:1) [endoplasmic reticulum membrane] SLIME rxn (r_4020)
   triglyceride (1-18:1, 2-16:1, 3-16:1) [endoplasmic reticulum membrane] => 0.829342 triglyceride backbone [endoplasmic reticulum membrane] + 0.508826 C16:1 chain [cytoplasm] + 0.282467 C18:1 chain [cytoplasm]
   Note: NOTES: pseudo-reaction part of the SLIMEr formalism (PR #112); units in mg/gDWh

2841. triglyceride (1-18:1, 2-18:1, 3-16:1) [endoplasmic reticulum membrane] SLIME rxn (r_4021)
   triglyceride (1-18:1, 2-18:1, 3-16:1) [endoplasmic reticulum membrane] => 0.857395 triglyceride backbone [endoplasmic reticulum membrane] + 0.254413 C16:1 chain [cytoplasm] + 0.564934 C18:1 chain [cytoplasm]
   Note: NOTES: pseudo-reaction part of the SLIMEr formalism (PR #112); units in mg/gDWh

2842. triglyceride (1-16:0, 2-16:1, 3-18:0) [endoplasmic reticulum membrane] SLIME rxn (r_4022)
   triglyceride (1-16:0, 2-16:1, 3-18:0) [endoplasmic reticulum membrane] => 0.833373 triglyceride backbone [endoplasmic reticulum membrane] + 0.256429 C16:0 chain [cytoplasm] + 0.254413 C16:1 chain [cytoplasm] + 0.284483 C18:0 chain [cytoplasm]
   Note: NOTES: pseudo-reaction part of the SLIMEr formalism (PR #112); units in mg/gDWh

2843. triglyceride (1-16:0, 2-18:1, 3-18:0) [endoplasmic reticulum membrane] SLIME rxn (r_4023)
   triglyceride (1-16:0, 2-18:1, 3-18:0) [endoplasmic reticulum membrane] => 0.861427 triglyceride backbone [endoplasmic reticulum membrane] + 0.256429 C16:0 chain [cytoplasm] + 0.284483 C18:0 chain [cytoplasm] + 0.282467 C18:1 chain [cytoplasm]
   Note: NOTES: pseudo-reaction part of the SLIMEr formalism (PR #112); units in mg/gDWh

2844. triglyceride (1-16:1, 2-16:1, 3-18:0) [endoplasmic reticulum membrane] SLIME rxn (r_4024)
   triglyceride (1-16:1, 2-16:1, 3-18:0) [endoplasmic reticulum membrane] => 0.831358 triglyceride backbone [endoplasmic reticulum membrane] + 0.508826 C16:1 chain [cytoplasm] + 0.284483 C18:0 chain [cytoplasm]
   Note: NOTES: pseudo-reaction part of the SLIMEr formalism (PR #112); units in mg/gDWh

2845. triglyceride (1-16:1, 2-18:1, 3-18:0) [endoplasmic reticulum membrane] SLIME rxn (r_4025)
   triglyceride (1-16:1, 2-18:1, 3-18:0) [endoplasmic reticulum membrane] => 0.859411 triglyceride backbone [endoplasmic reticulum membrane] + 0.254413 C16:1 chain [cytoplasm] + 0.284483 C18:0 chain [cytoplasm] + 0.282467 C18:1 chain [cytoplasm]
   Note: NOTES: pseudo-reaction part of the SLIMEr formalism (PR #112); units in mg/gDWh

2846. triglyceride (1-18:0, 2-16:1, 3-18:0) [endoplasmic reticulum membrane] SLIME rxn (r_4026)
   triglyceride (1-18:0, 2-16:1, 3-18:0) [endoplasmic reticulum membrane] => 0.861427 triglyceride backbone [endoplasmic reticulum membrane] + 0.254413 C16:1 chain [cytoplasm] + 0.568965 C18:0 chain [cytoplasm]
   Note: NOTES: pseudo-reaction part of the SLIMEr formalism (PR #112); units in mg/gDWh

2847. triglyceride (1-18:0, 2-18:1, 3-18:0) [endoplasmic reticulum membrane] SLIME rxn (r_4027)
   triglyceride (1-18:0, 2-18:1, 3-18:0) [endoplasmic reticulum membrane] => 0.889481 triglyceride backbone [endoplasmic reticulum membrane] + 0.568965 C18:0 chain [cytoplasm] + 0.282467 C18:1 chain [cytoplasm]
   Note: NOTES: pseudo-reaction part of the SLIMEr formalism (PR #112); units in mg/gDWh

2848. triglyceride (1-18:1, 2-16:1, 3-18:0) [endoplasmic reticulum membrane] SLIME rxn (r_4028)
   triglyceride (1-18:1, 2-16:1, 3-18:0) [endoplasmic reticulum membrane] => 0.859411 triglyceride backbone [endoplasmic reticulum membrane] + 0.254413 C16:1 chain [cytoplasm] + 0.284483 C18:0 chain [cytoplasm] + 0.282467 C18:1 chain [cytoplasm]
   Note: NOTES: pseudo-reaction part of the SLIMEr formalism (PR #112); units in mg/gDWh

2849. triglyceride (1-18:1, 2-18:1, 3-18:0) [endoplasmic reticulum membrane] SLIME rxn (r_4029)
   triglyceride (1-18:1, 2-18:1, 3-18:0) [endoplasmic reticulum membrane] => 0.887465 triglyceride backbone [endoplasmic reticulum membrane] + 0.284483 C18:0 chain [cytoplasm] + 0.564934 C18:1 chain [cytoplasm]
   Note: NOTES: pseudo-reaction part of the SLIMEr formalism (PR #112); units in mg/gDWh

2850. triglyceride (1-16:0, 2-16:1, 3-18:1) [endoplasmic reticulum membrane] SLIME rxn (r_4030)
   triglyceride (1-16:0, 2-16:1, 3-18:1) [endoplasmic reticulum membrane] => 0.831358 triglyceride backbone [endoplasmic reticulum membrane] + 0.256429 C16:0 chain [cytoplasm] + 0.254413 C16:1 chain [cytoplasm] + 0.282467 C18:1 chain [cytoplasm]
   Note: NOTES: pseudo-reaction part of the SLIMEr formalism (PR #112); units in mg/gDWh

2851. triglyceride (1-16:0, 2-18:1, 3-18:1) [endoplasmic reticulum membrane] SLIME rxn (r_4031)
   triglyceride (1-16:0, 2-18:1, 3-18:1) [endoplasmic reticulum membrane] => 0.859411 triglyceride backbone [endoplasmic reticulum membrane] + 0.256429 C16:0 chain [cytoplasm] + 0.564934 C18:1 chain [cytoplasm]
   Note: NOTES: pseudo-reaction part of the SLIMEr formalism (PR #112); units in mg/gDWh

2852. triglyceride (1-16:1, 2-16:1, 3-18:1) [endoplasmic reticulum membrane] SLIME rxn (r_4032)
   triglyceride (1-16:1, 2-16:1, 3-18:1) [endoplasmic reticulum membrane] => 0.829342 triglyceride backbone [endoplasmic reticulum membrane] + 0.508826 C16:1 chain [cytoplasm] + 0.282467 C18:1 chain [cytoplasm]
   Note: NOTES: pseudo-reaction part of the SLIMEr formalism (PR #112); units in mg/gDWh

2853. triglyceride (1-16:1, 2-18:1, 3-18:1) [endoplasmic reticulum membrane] SLIME rxn (r_4033)
   triglyceride (1-16:1, 2-18:1, 3-18:1) [endoplasmic reticulum membrane] => 0.857395 triglyceride backbone [endoplasmic reticulum membrane] + 0.254413 C16:1 chain [cytoplasm] + 0.564934 C18:1 chain [cytoplasm]
   Note: NOTES: pseudo-reaction part of the SLIMEr formalism (PR #112); units in mg/gDWh

2854. triglyceride (1-18:0, 2-16:1, 3-18:1) [endoplasmic reticulum membrane] SLIME rxn (r_4034)
   triglyceride (1-18:0, 2-16:1, 3-18:1) [endoplasmic reticulum membrane] => 0.859411 triglyceride backbone [endoplasmic reticulum membrane] + 0.254413 C16:1 chain [cytoplasm] + 0.284483 C18:0 chain [cytoplasm] + 0.282467 C18:1 chain [cytoplasm]
   Note: NOTES: pseudo-reaction part of the SLIMEr formalism (PR #112); units in mg/gDWh

2855. triglyceride (1-18:0, 2-18:1, 3-18:1) [endoplasmic reticulum membrane] SLIME rxn (r_4035)
   triglyceride (1-18:0, 2-18:1, 3-18:1) [endoplasmic reticulum membrane] => 0.887465 triglyceride backbone [endoplasmic reticulum membrane] + 0.284483 C18:0 chain [cytoplasm] + 0.564934 C18:1 chain [cytoplasm]
   Note: NOTES: pseudo-reaction part of the SLIMEr formalism (PR #112); units in mg/gDWh

2856. triglyceride (1-18:1, 2-16:1, 3-18:1) [endoplasmic reticulum membrane] SLIME rxn (r_4036)
   triglyceride (1-18:1, 2-16:1, 3-18:1) [endoplasmic reticulum membrane] => 0.857395 triglyceride backbone [endoplasmic reticulum membrane] + 0.254413 C16:1 chain [cytoplasm] + 0.564934 C18:1 chain [cytoplasm]
   Note: NOTES: pseudo-reaction part of the SLIMEr formalism (PR #112); units in mg/gDWh

2857. triglyceride (1-18:1, 2-18:1, 3-18:1) [endoplasmic reticulum membrane] SLIME rxn (r_4037)
   triglyceride (1-18:1, 2-18:1, 3-18:1) [endoplasmic reticulum membrane] => 0.885449 triglyceride backbone [endoplasmic reticulum membrane] + 0.8474 C18:1 chain [cytoplasm]
   Note: NOTES: pseudo-reaction part of the SLIMEr formalism (PR #112); units in mg/gDWh

2858. (1->3)-beta-D-glucan transport (r_1543)
   (1->3)-beta-D-glucan [cell envelope] => (1->3)-beta-D-glucan [cytoplasm]

2859. (1->3)-beta-D-glucan transport (reversible) (r_1543_REV)
   (1->3)-beta-D-glucan [cytoplasm] => (1->3)-beta-D-glucan [cell envelope]

2860. 2-dehydro-3-deoxy-D-arabino-heptonate7-phohsphate transport (r_1567)
   7-phospho-2-dehydro-3-deoxy-D-arabino-heptonic acid [cytoplasm] => 7-phospho-2-dehydro-3-deoxy-D-arabino-heptonic acid [mitochondrion]

2861. 2-dehydro-3-deoxy-D-arabino-heptonate7-phohsphate transport (reversible) (r_1567_REV)
   7-phospho-2-dehydro-3-deoxy-D-arabino-heptonic acid [mitochondrion] => 7-phospho-2-dehydro-3-deoxy-D-arabino-heptonic acid [cytoplasm]

2862. 2-dehydropantoate transport (r_1568)
   2-dehydropantoate [cytoplasm] => 2-dehydropantoate [mitochondrion]

2863. 2-dehydropantoate transport (reversible) (r_1568_REV)
   2-dehydropantoate [mitochondrion] => 2-dehydropantoate [cytoplasm]

2864. 2-isopropylmalate transport (r_1573)
   2-isopropylmalate [cytoplasm] => 2-isopropylmalate [extracellular]

2865. 2-isopropylmalate transport (reversible) (r_1573_REV)
   2-isopropylmalate [extracellular] => 2-isopropylmalate [cytoplasm]

2866. 2-isopropylmalate transport (r_1574)
   2-isopropylmalate [cytoplasm] => 2-isopropylmalate [mitochondrion]
   Genes: OAC1_SCHPO

2867. 2-isopropylmalate transport (reversible) (r_1574_REV)
   2-isopropylmalate [mitochondrion] => 2-isopropylmalate [cytoplasm]
   Genes: OAC1_SCHPO

2868. 2-methyl-1-butanol transport (r_1575)
   2-methylbutanol [cytoplasm] => 2-methylbutanol [extracellular]

2869. 2-methyl-1-butanol transport (reversible) (r_1575_REV)
   2-methylbutanol [extracellular] => 2-methylbutanol [cytoplasm]

2870. 2-methyl-1-butanol transport (r_1576)
   2-methylbutanol [cytoplasm] => 2-methylbutanol [mitochondrion]

2871. 2-methyl-1-butanol transport (reversible) (r_1576_REV)
   2-methylbutanol [mitochondrion] => 2-methylbutanol [cytoplasm]

2872. 2-methylbutanal transport (r_1578)
   2-methylbutanal [cytoplasm] => 2-methylbutanal [extracellular]

2873. 2-methylbutanal transport (reversible) (r_1578_REV)
   2-methylbutanal [extracellular] => 2-methylbutanal [cytoplasm]

2874. 2-methylbutanal transport (r_1579)
   2-methylbutanal [cytoplasm] => 2-methylbutanal [mitochondrion]

2875. 2-methylbutanal transport (reversible) (r_1579_REV)
   2-methylbutanal [mitochondrion] => 2-methylbutanal [cytoplasm]

2876. 2-methylpropanal transport (r_1582)
   isobutyraldehyde [cytoplasm] => isobutyraldehyde [extracellular]

2877. 2-methylpropanal transport (reversible) (r_1582_REV)
   isobutyraldehyde [extracellular] => isobutyraldehyde [cytoplasm]

2878. 2-methylpropanal transport (r_1583)
   isobutyraldehyde [cytoplasm] => isobutyraldehyde [mitochondrion]

2879. 2-methylpropanal transport (reversible) (r_1583_REV)
   isobutyraldehyde [mitochondrion] => isobutyraldehyde [cytoplasm]

2880. 2-phenylethanol transport (r_1590)
   2-phenylethanol [extracellular] => 2-phenylethanol [cytoplasm]

2881. 2-phenylethanol transport (reversible) (r_1590_REV)
   2-phenylethanol [cytoplasm] => 2-phenylethanol [extracellular]

2882. 2-phenylethanol transport (reversible) (r_1591_REV)
   2-phenylethanol [cytoplasm] => 2-phenylethanol [mitochondrion]

2883. 2-phenylethanol transport (r_1591)
   2-phenylethanol [mitochondrion] => 2-phenylethanol [cytoplasm]

2884. 3-carboxy-4-methyl-2-oxopentanoate transport (r_1595)
   (2S)-2-isopropyl-3-oxosuccinate [cytoplasm] => (2S)-2-isopropyl-3-oxosuccinate [mitochondrion]

2885. 3-carboxy-4-methyl-2-oxopentanoate transport (reversible) (r_1595_REV)
   (2S)-2-isopropyl-3-oxosuccinate [mitochondrion] => (2S)-2-isopropyl-3-oxosuccinate [cytoplasm]

2886. 3-methyl-2-oxopentanoate transport (r_1596)
   (S)-3-methyl-2-oxopentanoate [cytoplasm] => (S)-3-methyl-2-oxopentanoate [mitochondrion]

2887. 3-methyl-2-oxopentanoate transport (reversible) (r_1596_REV)
   (S)-3-methyl-2-oxopentanoate [mitochondrion] => (S)-3-methyl-2-oxopentanoate [cytoplasm]

2888. 3-methyl-oxopentanoate trasport (reversible) (r_1597_REV)
   (S)-3-methyl-2-oxopentanoate [cytoplasm] => (S)-3-methyl-2-oxopentanoate [extracellular]

2889. 3-methyl-oxopentanoate trasport (r_1597)
   (S)-3-methyl-2-oxopentanoate [extracellular] => (S)-3-methyl-2-oxopentanoate [cytoplasm]

2890. 3-methylbutanal transport (r_1599)
   3-methylbutanal [cytoplasm] => 3-methylbutanal [extracellular]

2891. 3-methylbutanal transport (reversible) (r_1599_REV)
   3-methylbutanal [extracellular] => 3-methylbutanal [cytoplasm]

2892. 3-methylbutanal transport (r_1600)
   3-methylbutanal [cytoplasm] => 3-methylbutanal [mitochondrion]

2893. 3-methylbutanal transport (reversible) (r_1600_REV)
   3-methylbutanal [mitochondrion] => 3-methylbutanal [cytoplasm]

2894. 3-octaprenyl-4-hydroxybenzoate transport (r_1601)
   3-hexaprenyl-4-hydroxybenzoic acid [cytoplasm] => 3-hexaprenyl-4-hydroxybenzoic acid [mitochondrion]

2895. 3-octaprenyl-4-hydroxybenzoate transport (reversible) (r_1601_REV)
   3-hexaprenyl-4-hydroxybenzoic acid [mitochondrion] => 3-hexaprenyl-4-hydroxybenzoic acid [cytoplasm]

2896. 4-hydroxy-2-oxoglutarate transport (r_1609)
   4-hydroxy-2-oxoglutarate [cytoplasm] => 4-hydroxy-2-oxoglutarate [mitochondrion]

2897. 4-hydroxy-2-oxoglutarate transport (reversible) (r_1609_REV)
   4-hydroxy-2-oxoglutarate [mitochondrion] => 4-hydroxy-2-oxoglutarate [cytoplasm]

2898. 4-hydroxy-2-oxoglutarate transport (r_1610)
   4-hydroxy-2-oxoglutarate [cytoplasm] => 4-hydroxy-2-oxoglutarate [peroxisome]

2899. 4-hydroxy-2-oxoglutarate transport (reversible) (r_1610_REV)
   4-hydroxy-2-oxoglutarate [peroxisome] => 4-hydroxy-2-oxoglutarate [cytoplasm]

2900. 7,8-diaminononanoate transport (r_1628)
   7,8-diaminononanoate [extracellular] => 7,8-diaminononanoate [cytoplasm]

2901. 7,8-diaminononanoate transport (reversible) (r_1628_REV)
   7,8-diaminononanoate [cytoplasm] => 7,8-diaminononanoate [extracellular]

2902. adenine transport (r_1640)
   adenine [cytoplasm] => adenine [mitochondrion]

2903. adenine transport (reversible) (r_1640_REV)
   adenine [mitochondrion] => adenine [cytoplasm]

2904. adenosine 3',5'-bisphosphate transport (r_1642)
   adenosine 3',5'-bismonophosphate [cytoplasm] => adenosine 3',5'-bismonophosphate [mitochondrion]
   Genes: YIKC_SCHPO

2905. adenosine 3',5'-bisphosphate transport (reversible) (r_1642_REV)
   adenosine 3',5'-bismonophosphate [mitochondrion] => adenosine 3',5'-bismonophosphate [cytoplasm]
   Genes: YIKC_SCHPO

2906. PAP uniport (reversible) (r_1998_REV)
   adenosine 3',5'-bismonophosphate [cytoplasm] => adenosine 3',5'-bismonophosphate [extracellular]

2907. PAP uniport (r_1998)
   adenosine 3',5'-bismonophosphate [extracellular] => adenosine 3',5'-bismonophosphate [cytoplasm]

2908. ceramide transport (r_1676)
   ceramide-1 (C24) [Golgi] => ceramide-1 (C24) [endoplasmic reticulum]

2909. ceramide transport (reversible) (r_1676_REV)
   ceramide-1 (C24) [endoplasmic reticulum] => ceramide-1 (C24) [Golgi]

2910. ceramide-1 (C24) [Golgi] SLIME rxn (r_4066)
   ceramide-1 (C24) [Golgi] => 0.652142 ceramide backbone [Golgi] + 0.284483 C18:0 chain [cytoplasm] + 0.368644 C24:0 chain [cytoplasm]
   Note: NOTES: pseudo-reaction part of the SLIMEr formalism (PR #112); units in mg/gDWh

2911. ceramide transport (r_1677)
   ceramide-2 (C24) [Golgi] => ceramide-2 (C24) [endoplasmic reticulum]

2912. ceramide transport (reversible) (r_1677_REV)
   ceramide-2 (C24) [endoplasmic reticulum] => ceramide-2 (C24) [Golgi]

2913. ceramide-2 (C24) [Golgi] SLIME rxn (r_4068)
   ceramide-2 (C24) [Golgi] => 0.668141 ceramide backbone [Golgi] + 0.284483 C18:0 chain [cytoplasm] + 0.368644 C24:0 chain [cytoplasm]
   Note: NOTES: pseudo-reaction part of the SLIMEr formalism (PR #112); units in mg/gDWh

2914. ceramide transport (r_1679)
   ceramide-1 (C26) [Golgi] => ceramide-1 (C26) [endoplasmic reticulum]

2915. ceramide transport (reversible) (r_1679_REV)
   ceramide-1 (C26) [endoplasmic reticulum] => ceramide-1 (C26) [Golgi]

2916. ceramide-1 (C26) [Golgi] SLIME rxn (r_4067)
   ceramide-1 (C26) [Golgi] => 0.680196 ceramide backbone [Golgi] + 0.284483 C18:0 chain [cytoplasm] + 0.396698 C26:0 chain [cytoplasm]
   Note: NOTES: pseudo-reaction part of the SLIMEr formalism (PR #112); units in mg/gDWh

2917. ceramide transport (r_1680)
   ceramide-2 (C26) [Golgi] => ceramide-2 (C26) [endoplasmic reticulum]

2918. ceramide transport (reversible) (r_1680_REV)
   ceramide-2 (C26) [endoplasmic reticulum] => ceramide-2 (C26) [Golgi]

2919. ceramide-2 (C26) [Golgi] SLIME rxn (r_4069)
   ceramide-2 (C26) [Golgi] => 0.696195 ceramide backbone [Golgi] + 0.284483 C18:0 chain [cytoplasm] + 0.396698 C26:0 chain [cytoplasm]
   Note: NOTES: pseudo-reaction part of the SLIMEr formalism (PR #112); units in mg/gDWh

2920. cytidylate kinase (dCMP) (r_1704)
   ATP + dCMP => ADP + dCDP  (cytoplasm)

2921. dCDP transport (r_1721)
   dCDP [cytoplasm] => dCDP [nucleus]

2922. dCDP transport (reversible) (r_1721_REV)
   dCDP [nucleus] => dCDP [cytoplasm]

2923. cytidylate kinase (dCMP) (reversible) (r_1704_REV)
   ADP + dCDP => ATP + dCMP  (cytoplasm)

2924. D-arabinose transport (r_1707)
   D-arabinose [extracellular] => D-arabinose [cytoplasm]
   Genes: GHT8_SCHPO or GHT6_SCHPO or GHT2_SCHPO or GHT8_SCHPO or GHT7_SCHPO or GHT3_SCHPO or GHT3_SCHPO or GHT1_SCHPO

2925. D-arabinose transport (reversible) (r_1707_REV)
   D-arabinose [cytoplasm] => D-arabinose [extracellular]
   Genes: GHT8_SCHPO or GHT6_SCHPO or GHT2_SCHPO or GHT8_SCHPO or GHT7_SCHPO or GHT3_SCHPO or GHT3_SCHPO or GHT1_SCHPO

2926. D-glucosamine 6-phosphate uniport (r_1713)
   alpha-D-glucosamine 6-phosphate [extracellular] => alpha-D-glucosamine 6-phosphate [cytoplasm]

2927. D-glucosamine 6-phosphate uniport (reversible) (r_1713_REV)
   alpha-D-glucosamine 6-phosphate [cytoplasm] => alpha-D-glucosamine 6-phosphate [extracellular]

2928. deamino-NAD+ diffusion (r_1726)
   deamido-NAD(+) [cytoplasm] => deamido-NAD(+) [nucleus]

2929. deamino-NAD+ diffusion (reversible) (r_1726_REV)
   deamido-NAD(+) [nucleus] => deamido-NAD(+) [cytoplasm]

2930. dihydrofolate transport (r_1743)
   dihydrofolic acid [cytoplasm] => dihydrofolic acid [mitochondrion]

2931. dihydrofolate transport (reversible) (r_1743_REV)
   dihydrofolic acid [mitochondrion] => dihydrofolic acid [cytoplasm]

2932. dihydropteroate transport (r_1745)
   7,8-dihydropteroate [cytoplasm] => 7,8-dihydropteroate [mitochondrion]

2933. dihydropteroate transport (reversible) (r_1745_REV)
   7,8-dihydropteroate [mitochondrion] => 7,8-dihydropteroate [cytoplasm]

2934. dihydroxyacetone phosphate transport (r_1746)
   dihydroxyacetone phosphate [mitochondrion] => dihydroxyacetone phosphate [cytoplasm]

2935. methylglyoxal synthase (r_1936)
   dihydroxyacetone phosphate => methylglyoxal + phosphate  (cytoplasm)

2936. dihydroxyacetone phosphate transport, cytoplasm-ER membrane (r_3535)
   dihydroxyacetone phosphate [cytoplasm] => dihydroxyacetone phosphate [endoplasmic reticulum membrane]

2937. dihydroxyacetone phosphate transport, cytoplasm-ER membrane (reversible) (r_3535_REV)
   dihydroxyacetone phosphate [endoplasmic reticulum membrane] => dihydroxyacetone phosphate [cytoplasm]

2938. dihydroxyacetone phosphate transport, cytoplasm-lipid particle (r_3582)
   dihydroxyacetone phosphate [cytoplasm] => dihydroxyacetone phosphate [lipid particle]

2939. dihydroxyacetone phosphate transport, cytoplasm-lipid particle (reversible) (r_3582_REV)
   dihydroxyacetone phosphate [lipid particle] => dihydroxyacetone phosphate [cytoplasm]

2940. dihydroxyacetone phosphate transport (reversible) (r_1746_REV)
   dihydroxyacetone phosphate [cytoplasm] => dihydroxyacetone phosphate [mitochondrion]

2941. dTTP uniport (r_1750)
   dTTP [extracellular] => dTTP [cytoplasm]

2942. dTTP uniport (reversible) (r_1750_REV)
   dTTP [cytoplasm] => dTTP [extracellular]

2943. dUDP diffusion (r_1751)
   dUDP [cytoplasm] => dUDP [nucleus]

2944. dUDP diffusion (reversible) (r_1751_REV)
   dUDP [nucleus] => dUDP [cytoplasm]

2945. farnesyl diphosphate transport (r_1766)
   farnesyl diphosphate [cytoplasm] => farnesyl diphosphate [mitochondrion]

2946. farnesyl diphosphate transport (reversible) (r_1766_REV)
   farnesyl diphosphate [mitochondrion] => farnesyl diphosphate [cytoplasm]

2947. farnesyl diphosphate transport (r_4604)
   farnesyl diphosphate [cytoplasm] => farnesyl diphosphate [lipid particle]
   Note: NOTES: added after Gapfilling (PR #185); MNXR99646

2948. farnesyl diphosphate transport (reversible) (r_4604_REV)
   farnesyl diphosphate [lipid particle] => farnesyl diphosphate [cytoplasm]
   Note: NOTES: added after Gapfilling (PR #185); MNXR99646

2949. fatty acid transport (r_1770)
   decanoate [cytoplasm] => decanoate [peroxisome]

2950. fatty acid transport (reversible) (r_1770_REV)
   decanoate [peroxisome] => decanoate [cytoplasm]

2951. decanoate (n-C10:0) transport (reversible) (r_2185_REV)
   decanoate [cytoplasm] => decanoate [extracellular]

2952. decanoate (n-C10:0) transport (r_2185)
   decanoate [extracellular] => decanoate [cytoplasm]

2953. fatty acid transport (r_1776)
   octanoate [cytoplasm] => octanoate [peroxisome]

2954. fatty acid transport (reversible) (r_1776_REV)
   octanoate [peroxisome] => octanoate [cytoplasm]

2955. octanoate (n-C8:0) transport (reversible) (r_2184_REV)
   octanoate [cytoplasm] => octanoate [extracellular]

2956. octanoate (n-C8:0) transport (r_2184)
   octanoate [extracellular] => octanoate [cytoplasm]

2957. myristate (n-C14:0) transport (r_1777)
   myristate [extracellular] => myristate [cytoplasm]

2958. myristate transport, cytoplasm-ER membrane (r_3509)
   myristate [cytoplasm] => myristate [endoplasmic reticulum membrane]

2959. myristate transport, ER membrane-lipid particle (r_3682)
   myristate [endoplasmic reticulum membrane] => myristate [lipid particle]

2960. myristate transport, ER membrane-lipid particle (reversible) (r_3682_REV)
   myristate [lipid particle] => myristate [endoplasmic reticulum membrane]

2961. myristate transport, cytoplasm-ER membrane (reversible) (r_3509_REV)
   myristate [endoplasmic reticulum membrane] => myristate [cytoplasm]

2962. myristate (n-C14:0) transport (reversible) (r_1777_REV)
   myristate [cytoplasm] => myristate [extracellular]

2963. glycerol-3-phosphate shuttle (r_1809)
   glycerol 3-phosphate [cytoplasm] => glycerol 3-phosphate [mitochondrion]

2964. glycerol 3-phosphate transport, mitochondrion-mitochondrial membrane (r_3958)
   glycerol 3-phosphate [mitochondrion] => glycerol 3-phosphate [mitochondrial membrane]

2965. glycerol 3-phosphate transport, mitochondrion-mitochondrial membrane (reversible) (r_3958_REV)
   glycerol 3-phosphate [mitochondrial membrane] => glycerol 3-phosphate [mitochondrion]

2966. glycerol-3-phosphate shuttle (reversible) (r_1809_REV)
   glycerol 3-phosphate [mitochondrion] => glycerol 3-phosphate [cytoplasm]

2967. glycerol 3-phosphate transport, cytoplasm-ER membrane (r_3534)
   glycerol 3-phosphate [cytoplasm] => glycerol 3-phosphate [endoplasmic reticulum membrane]

2968. glycerol 3-phosphate transport, cytoplasm-ER membrane (reversible) (r_3534_REV)
   glycerol 3-phosphate [endoplasmic reticulum membrane] => glycerol 3-phosphate [cytoplasm]

2969. glycerol 3-phosphate transport, cytoplasm-lipid particle (r_3581)
   glycerol 3-phosphate [cytoplasm] => glycerol 3-phosphate [lipid particle]

2970. glycerol 3-phosphate transport, cytoplasm-lipid particle (reversible) (r_3581_REV)
   glycerol 3-phosphate [lipid particle] => glycerol 3-phosphate [cytoplasm]

2971. guanine transport (r_1819)
   guanine [cytoplasm] => guanine [mitochondrion]

2972. guanine transport (reversible) (r_1819_REV)
   guanine [mitochondrion] => guanine [cytoplasm]